Organism: Eucalyptus grandis
Source: MapMan bin assignment (MapMan 3, Phytozome 201)

Genes assigned to this bin (1):
- dioleoylglycerol

MapMan bin: lipid metabolism
Identifier: 11.1014
Parent bin: lipid metabolism
